ARPP21
Organism: Homo sapiens
Evidence: text mining, prediction, high-throughput screens or automatic expansion of pathway diagrams; not curated as such by hand
Identifier: Q9UBL0
Protein name: cAMP-regulated phosphoprotein 21

Text-mined or predicted regulation:
1. Transcription factors without a cited paper, each regulates transcription of ARPP21: CTCF, GATA2, GATA3, HNF4A, PRDM14, SOX2, SPI1, TFAP2C [PAZAR, DoRothEA confidence D]; DUX4, HIF1A, KMT2A, NME2, PAX8, SPIB, XBP1 [ReMap, DoRothEA confidence D]; FOXA1, RUNX1 [HOCOMOCO, JASPAR, PAZAR, DoRothEA confidence C]; ONECUT1 [HOCOMOCO, JASPAR, ReMap, DoRothEA confidence C]